One subsystem of Gut microbiome atlas model msp_0352, a genome-scale metabolic model of Oscillibacter sp. CAG:241 & CIM:MAG 164 1 (metagenomic species pangenome msp_0352): 3 reactions.
The model file names no subsystems; reactions are grouped by the subsystem or pathway that their identifiers have in BiGG, VMH, KEGG or MetaCyc, so a group may be only a fragment of its pathway.

1. 3'-Phospho-5'-adenylyl sulfate 3'(2')-phosphohydrolase, EC 3.1.3.7
   H2O + 3-phosphoadenylylsulfate => Phosphate + H+ + APS  (cytosol)

2. Sulfur:oxygen oxidoreductase, EC 1.13.11.18
   H2O + O2 + S => H+ + Sulfite  (cytosol)

3. Sulfite:oxygen oxidoreductase, EC 1.8.3.1
   H2O + O2 + Sulfite => H2O2 + Sulfate + H+  (cytosol)

Subsystem: Sulfur metabolism